Organism: Peromyscus maniculatus bairdii. Proteins placed by automatic annotation (unreviewed entries).

Member: beta-ketoacyl-[acyl-carrier-protein] synthase I (EC 2.3.1.41). Genes: Oxsm (A0A6I9L1V6)
  a fatty acyl-[ACP] + malonyl-[ACP] + H(+) = a 3-oxoacyl-[ACP] + holo-[ACP] + CO2 [RHEA:22836]
  dodecanoyl-[ACP] + malonyl-[ACP] + H(+) = 3-oxotetradecanoyl-[ACP] + holo-[ACP] + CO2 [RHEA:41884]
  hexanoyl-[ACP] + malonyl-[ACP] + H(+) = 3-oxooctanoyl-[ACP] + holo-[ACP] + CO2 [RHEA:41836]
  octanoyl-[ACP] + malonyl-[ACP] + H(+) = 3-oxodecanoyl-[ACP] + holo-[ACP] + CO2 [RHEA:41852]
  decanoyl-[ACP] + malonyl-[ACP] + H(+) = 3-oxododecanoyl-[ACP] + holo-[ACP] + CO2 [RHEA:41868]
  tetradecanoyl-[ACP] + malonyl-[ACP] + H(+) = 3-oxohexadecanoyl-[ACP] + holo-[ACP] + CO2 [RHEA:41900]
  butanoyl-[ACP] + malonyl-[ACP] + H(+) = 3-oxohexanoyl-[ACP] + holo-[ACP] + CO2 [RHEA:41820]
Member: very-long-chain 3-oxoacyl-CoA synthase (EC 2.3.1.199). Genes: Elovl4 (A0A6I9LK48), Elovl7 (A0A6I9MDU4), Elovl1 (A0A6J0CL66)
  a very-long-chain acyl-CoA + malonyl-CoA + H(+) = a very-long-chain 3-oxoacyl-CoA + CO2 + CoA [RHEA:32727]
Member: very-long-chain 3-oxoacyl-CoA synthase (EC 2.3.1.199). Genes: Elovl6 (A0A6I9KZ78)
  a very-long-chain acyl-CoA + malonyl-CoA + H(+) = a very-long-chain 3-oxoacyl-CoA + CO2 + CoA [RHEA:32727]
  hexadecanoyl-CoA + malonyl-CoA + H(+) = 3-oxooctadecanoyl-CoA + CO2 + CoA [RHEA:35315]
  (9Z,12Z)-octadecadienoyl-CoA + malonyl-CoA + H(+) = (11Z,14Z)-3-oxoicosa-11,14-dienoyl-CoA + CO2 + CoA [RHEA:36503]
  (9Z,12Z,15Z)-octadecatrienoyl-CoA + malonyl-CoA + H(+) = (11Z,14Z,17Z)-3-oxoeicosatrienoyl-CoA + CO2 + CoA [RHEA:36523]
  (9Z)-octadecenoyl-CoA + malonyl-CoA + H(+) = 3-oxo-(11Z)-eicosenoyl-CoA + CO2 + CoA [RHEA:36511]
  (9Z)-hexadecenoyl-CoA + malonyl-CoA + H(+) = 3-oxo-(11Z)-octadecenoyl-CoA + CO2 + CoA [RHEA:39675]
  tetradecanoyl-CoA + malonyl-CoA + H(+) = 3-oxohexadecanoyl-CoA + CO2 + CoA [RHEA:39167]
  dodecanoyl-CoA + malonyl-CoA + H(+) = 3-oxotetradecanoyl-CoA + CO2 + CoA [RHEA:60140]
Member: [acyl-carrier-protein] S-malonyltransferase (EC 2.3.1.39). Genes: LOC102921749 (A0A6I9LC67)
  holo-[ACP] + malonyl-CoA = malonyl-[ACP] + CoA [RHEA:41792]
Member: very-long-chain (3R)-3-hydroxyacyl-CoA dehydratase (EC 4.2.1.134). Genes: Hacd4 (A0A6I9L3M9), Hacd3 (A0A6I9L8X9), Hacd1 (A0A6I9LYA8), ENSPEMG00000015716.2 (A0A8C8TS45)
  a very-long-chain (3R)-3-hydroxyacyl-CoA = a very-long-chain (2E)-enoyl-CoA + H2O [RHEA:45812]
  (3R)-hydroxyhexadecanoyl-CoA = (2E)-hexadecenoyl-CoA + H2O [RHEA:39159]

Pathway: fatty acid biosynthesis (lipid metabolism) in Peromyscus maniculatus bairdii.
